Archaeal ribosomal proteins in Halorussus pelagicus RC-68

Genome GCF_004087835.1 (Euryarchaeota); 25 of 33 orthologous groups present.

- Rpl7Ae, Ribosomal protein L7Ae (RNA K-turn-binding protein) (COG1358): EP007_RS13760 (WP_128478200.1, 120 aa)
- RPP1A, Ribosomal protein L12E/L44/L45/RPP1/RPP2 (COG2058): EP007_RS11865 (WP_128477858.1, 115 aa)
- RPL15A, Ribosomal protein L15E (COG1632): EP007_RS09595 (WP_128477447.1, 196 aa)
- RPL18A, Ribosomal protein L18E (COG1727): EP007_RS11915 (WP_208023492.1, 117 aa)
- RPL19A, Ribosomal protein L19E (COG2147): EP007_RS03850 (WP_128476396.1, 146 aa)
- RPL20A, Ribosomal protein L20A (L18A) (COG2157): EP007_RS06395 (WP_128476854.1, 58 aa)
- RPL21A, Ribosomal protein L21E (COG2139): EP007_RS13685 (WP_128478188.1, 96 aa)
- RPL24A, Ribosomal protein L24E (COG2075): EP007_RS13750 (WP_128478199.1, 63 aa)
- RPL31A, Ribosomal protein L31E (COG2097): EP007_RS06335 (WP_128476844.1, 92 aa)
- Rpl32e, Ribosomal protein L32E (COG1717): EP007_RS03845 (WP_128476395.1, 238 aa)
- RPL43A, Ribosomal protein L37AE/L43A (COG1997): EP007_RS10100 (WP_128477535.1, 93 aa)
- RPL37A, Ribosomal protein L37E (COG2126): EP007_RS02530 (WP_128476151.1, 57 aa)
- RPL39, Ribosomal protein L39E (COG2167): EP007_RS06330 (WP_128476843.1, 50 aa)
- RPL40A, Ribosomal protein L40E (COG1552): EP007_RS07590 (WP_128477082.1, 49 aa)
- RPL42A, Ribosomal protein L44E (COG1631): EP007_RS11705 (WP_128477830.1, 93 aa)
- RPS3A, Ribosomal protein S3AE (COG1890): EP007_RS13235 (WP_128478104.1, 211 aa)
- RPS4A, Ribosomal protein S4E (COG1471): EP007_RS03820 (WP_128476390.1, 233 aa)
- RPS6A, Ribosomal protein S6E (S10) (COG2125): EP007_RS08005 (WP_128477156.1, 133 aa)
- RPS8A, Ribosomal protein S8E (COG2007): EP007_RS03245 (WP_128476283.1, 124 aa)
- RPS17A, Ribosomal protein S17E (COG1383): EP007_RS01785 (WP_128476016.1, 57 aa)
- RPS19A, Ribosomal protein S19E (S16A) (COG2238): EP007_RS05180 (WP_128476640.1, 151 aa)
- RPS24A, Ribosomal protein S24E (COG2004): EP007_RS05030 (WP_128476613.1, 105 aa)
- RPS27ae, Ribosomal protein S27AE (COG1998): EP007_RS05035 (WP_128476614.1, 44 aa)
- RPS27A, Ribosomal protein S27E (COG2051): EP007_RS11700 (WP_128477829.1, 57 aa)
- RPS28A, Ribosomal protein S28E/S33 (COG2053): EP007_RS13755 (WP_115796086.1, 75 aa)
Not found in this genome: RPL13 (COG4352), RPL14A (COG2163), RPL30E (COG1911), RPL34A (COG2174), Rpl35A (COG2451), RPS25 (COG4901), RPS26B (COG4830), RPS30 (COG4919)
